Organism: Zea mays CML247
Source: MaizeGDB_E2P2_CML247 E2P2 pathway table (computationally predicted pathway/genome database)

Reactions in order:
1. ATP + UTP + L-glutamine + H2O => 2 H+ + ADP + phosphate + CTP + L-glutamate (EC 6.3.4.2)
   enzyme: CTP synthase (glutamine hydrolyzing), encoded by Zm00023ab118110, Zm00023ab140960, Zm00023ab162350, Zm00023ab166470, Zm00023ab305080, Zm00023ab354350, Zm00023ab369150, Zm00023ab370320
2. 2 H2O + CTP => 2 H+ + 2 phosphate + CMP (EC 3.6.1.5)
   enzyme: apyrase, encoded by Zm00023ab016510, Zm00023ab042870, Zm00023ab114720, Zm00023ab114740, Zm00023ab115730, Zm00023ab133370, Zm00023ab160860, Zm00023ab172550, Zm00023ab187050, Zm00023ab201270, Zm00023ab235880, Zm00023ab248530, Zm00023ab298780, Zm00023ab340350, Zm00023ab402780, Zm00023ab416880
3. 2 H2O + UTP => 2 H+ + 2 phosphate + UMP (EC 3.6.1.5)
   enzyme: apyrase, encoded by Zm00023ab016510, Zm00023ab042870, Zm00023ab114720, Zm00023ab114740, Zm00023ab115730, Zm00023ab133370, Zm00023ab160860, Zm00023ab172550, Zm00023ab187050, Zm00023ab201270, Zm00023ab235880, Zm00023ab248530, Zm00023ab298780, Zm00023ab340350, Zm00023ab402780, Zm00023ab416880

Genes (24): Zm00023ab118110, Zm00023ab140960, Zm00023ab162350, Zm00023ab166470, Zm00023ab305080, Zm00023ab354350, Zm00023ab369150, Zm00023ab370320, Zm00023ab016510, Zm00023ab042870, Zm00023ab114720, Zm00023ab114740, Zm00023ab115730, Zm00023ab133370, Zm00023ab160860, Zm00023ab172550, Zm00023ab187050, Zm00023ab201270, Zm00023ab235880, Zm00023ab248530, Zm00023ab298780, Zm00023ab340350, Zm00023ab402780, Zm00023ab416880

Pathway name: UTP and CTP dephosphorylation II

Identifier: PWY-7177
Synonyms: pyrimidine nucleotides dephosphorylation
Pathway class: UTP and CTP Dephosphorylation
Evidence in the reference record: computational

Summary (from the reference record of this pathway):
The key enzyme of this pathway is apyrase (EC 3.6.1.5, apyrase). Apyrases are active against both di- and triphosphate nucleotides (NDPs and NTPs) and hydrolyze NTPs to nucleotide monophosphates (NMPs) in two distinct successive phosphate-releasing steps, with NDPs as intermediates. They are widely distributed in eukaryotic cells from yeast [PMID 10409709] to mammals [PMID 9556635], but similar enzymes have also been reported in bacteria [PMID 15576788]. They differ from ATPases, which specifically hydrolyze ATP, by hydrolyzing both ATP and ADP (although the relative rates of ATP and ADP hydrolysis differ depending on the species) [PMID 8611638]. Apyrases can be divided into ecto-apyrases, in which the catalytic domain is outside the cell [PMID 7721538], and endo-apyrases, with the catalytic site inside the cell [PMID 8611638]. Ecto-apyrases participate in neurotransmission, blood platelet aggregation, and pressure regulation. Endo-apyrases are involved in protein glycosylation and sugar level control and in regulation of membrane integrity. Apyrases are well studied in lower [PMID 8703025, 10409709, 12686557] and higher eukaryotes [PMID 9364474, 11985621, 15122917, 16752921], and less so in plants [PMID 8579614, 17434987]. They appear to be absent from bacteria and archaea. Apyrases are involved in many functions, and the pathway may be utilized in different capacities depending on specific cases. One case that has been studied involves protein and lipid glycosylation within the Golgi apparatus. NDP-sugars are synthesized in the cytosol and translocated into the Golgi lumen via specific membrane carriers. After transfer of sugar residues to proteins and lipids by galactosyltransferases, the resulting NDPs is likely hydrolyzed by the apyrases to NMPs. In this way, the NDPs, which are highly inhibitory to galactosyltransferases, do not accumulate in the lumen of the Golgi apparatus. The NMPs then exit the Golgi lumen by exchange with new cytosolic NDP-sugars via an anti-porter [PMID 9204706, 10409709].
